L-isoleucine biosynthesis in Pukyongiella litopenaei

Class: Amino-acid biosynthesis. Proteins placed by automatic annotation (unreviewed entries).

Sub-pathway: 2-oxobutanoate from L-threonine
Step 1 of 1: threonine ammonia-lyase (EC 4.3.1.19). Genes: ilvA (C6Y53_09190, A0A2S0MPT8)
  L-threonine = 2-oxobutanoate + NH4(+) [RHEA:22108]

Sub-pathway: 2-oxobutanoate from pyruvate
Step 1 of 3: (R)-citramalate synthase (EC 2.3.3.21). Genes: C6Y53_04715 (A0A2S0MMH9)
  pyruvate + acetyl-CoA + H2O = (3R)-citramalate + CoA + H(+) [RHEA:19045]

Sub-pathway: L-isoleucine from 2-oxobutanoate
Step 1 of 4: acetolactate synthase (EC 2.2.1.6). Genes: ilvN (C6Y53_16200, A0A2S0MTA2), C6Y53_16205 (A0A2S0MVD8)
  2 pyruvate + H(+) = (2S)-2-acetolactate + CO2 [RHEA:25249]
Step 2 of 4: ketol-acid reductoisomerase (NADP(+)) (EC 1.1.1.86); ketol-acid reductoisomerase [NAD(P)(+)] (EC 1.1.1.383). Genes: ilvC (C6Y53_04915, A0A2S0MMK4)
  (2R)-2,3-dihydroxy-3-methylbutanoate + NADP(+) = (2S)-2-acetolactate + NADPH + H(+) [RHEA:22068]
Step 2 of 4: ketol-acid reductoisomerase (NADP(+)) (EC 1.1.1.86); ketol-acid reductoisomerase [NAD(P)(+)] (EC 1.1.1.383). Genes: ilvC (C6Y53_15725, A0A2S0MT05)
  (2R)-2,3-dihydroxy-3-methylbutanoate + NADP(+) = (2S)-2-acetolactate + NADPH + H(+) [RHEA:22068]
  (2R,3R)-2,3-dihydroxy-3-methylpentanoate + NADP(+) = (S)-2-ethyl-2-hydroxy-3-oxobutanoate + NADPH + H(+) [RHEA:13493]
Step 3 of 4: dihydroxy-acid dehydratase (EC 4.2.1.9). Genes: ilvD (C6Y53_05765, A0A2S0MN60), ilvD (C6Y53_12645, A0A2S0MRC2)
  (2R,3R)-2,3-dihydroxy-3-methylpentanoate = (S)-3-methyl-2-oxopentanoate + H2O [RHEA:27694]
  (2R)-2,3-dihydroxy-3-methylbutanoate = 3-methyl-2-oxobutanoate + H2O [RHEA:24809]
Step 4 of 4: branched-chain-amino-acid transaminase (EC 2.6.1.42). Genes: ilvE (C6Y53_14675, A0A2S0MSE2)
  L-leucine + 2-oxoglutarate = 4-methyl-2-oxopentanoate + L-glutamate [RHEA:18321]
  L-valine + 2-oxoglutarate = 3-methyl-2-oxobutanoate + L-glutamate [RHEA:24813]
  L-isoleucine + 2-oxoglutarate = (S)-3-methyl-2-oxopentanoate + L-glutamate [RHEA:24801]
